Organism: Rhodopseudomonas palustris CGA009, genome GCF_000195775.2 (Alphaproteobacteria); 2 of 4 orthologous groups of one pathway present.

- CsgA, Curli fimbriae curlin subunit, CsgA/CsgB family (COG6058): TX73_RS17235 (WP_011158877.1, 113 aa)
- CsgF, Type VIII secretion (curli biogenesis) assembly factor CsgF (COG6061): TX73_RS05580 (WP_011156649.1, 138 aa), TX73_RS17220 (WP_011158874.1, 94 aa)
Not found in this genome: CsgC (COG6059), CsgE (COG6060)

Pathway or system: Type VIII secretion system.
